# Glyoxylate and dicarboxylate metabolism - Nitrincola iocasae
KEGG pathway nik00630
Organism: Nitrincola iocasae (Prokaryotes > Bacteria > other Gammaproteobacteria > Nitrincola)
Genes are placed on KEGG's reference pathway by orthology. The organism may not use every step.
Class: Metabolism > Carbohydrate metabolism

## Glyoxylate cycle (module M00012, complete in this genome)
Step 1: Acetyl-CoA + Oxaloacetate <=> Citrate. Citrate + CoA <=> Acetyl-CoA + H2O + Oxaloacetate (R00351, EC 2.3.3.1, 2.3.3.5). Catalysed by citrate synthase: gltA (F5I99_06640); 2-methylcitrate synthase: prpC (F5I99_10820).
Step 2: Citrate <=> cis-Aconitate. Citrate <=> cis-Aconitate + H2O (R01325, EC 4.2.1.3). Catalysed by aconitate hydratase: acnA (F5I99_09185); aconitate hydratase 2 / 2-methylisocitrate dehydratase: acnB (F5I99_10895).
Step 3: cis-Aconitate <=> Isocitrate. Isocitrate <=> cis-Aconitate + H2O (R01900, EC 4.2.1.3). Catalysed by aconitate hydratase: acnA; aconitate hydratase 2 / 2-methylisocitrate dehydratase: acnB.
Step 4: Isocitrate => Glyoxylate. Isocitrate <=> Succinate + Glyoxylate (R00479, EC 4.1.3.1). Catalysed by isocitrate/methylisocitrate lyase: F5I99_09745.
Step 5: Acetyl-CoA + Glyoxylate <=> (S)-Malate. (S)-Malate + CoA <=> Acetyl-CoA + H2O + Glyoxylate (R00472, EC 2.3.3.9). Catalysed by malate synthase: F5I99_16555.
Step 6: (S)-Malate <=> Oxaloacetate. (S)-Malate + NAD+ <=> Oxaloacetate + NADH + H+ (R00342, EC 1.1.1.37). Catalysed by malate dehydrogenase: F5I99_14370.

## Photorespiration (module M00532, partly present)
Step 1: D-Ribulose 1,5-bisphosphate => 2-Phosphoglycolate + 3-Phospho-D-glycerate. D-Ribulose 1,5-bisphosphate + Oxygen <=> 3-Phospho-D-glycerate + 2-Phosphoglycolate (R03140, EC 4.1.1.39). Catalysed by ribulose-bisphosphate carboxylase large chain: F5I99_09385.
Step 2: 2-Phosphoglycolate => Glycolate. 2-Phosphoglycolate + H2O <=> Glycolate + Orthophosphate (R01334, EC 3.1.3.18). Catalysed by phosphoglycolate phosphatase: F5I99_08660, F5I99_09410.
Step 3: Glycolate + Oxygen <=> Glyoxylate + Hydrogen peroxide (R00475, EC 1.1.3.15). Catalysed by glycolate dehydrogenase FAD-linked subunit: glcD (F5I99_04150); glycolate dehydrogenase FAD-binding subunit: glcE (F5I99_04145); glycolate dehydrogenase iron-sulfur subunit: glcF (F5I99_04140).
Step 4: Hydrogen peroxide => Oxygen. 2 Hydrogen peroxide <=> Oxygen + 2 H2O (R00009, EC 1.11.1.6). Catalysed by catalase: F5I99_14000.
Step 5: From the product of step 3: Glyoxylate + L-Glutamate => 2-Oxoglutarate + Glycine. Reaction R00372. No gene is listed for this step.
Step 6: Glycine => L-Serine. 5,10-Methylenetetrahydrofolate + Glycine + H2O <=> Tetrahydrofolate + L-Serine (R00945, EC 2.1.2.1). Catalysed by glycine hydroxymethyltransferase: F5I99_01545, F5I99_12220.
Step 7: L-Serine + Glyoxylate => Hydroxypyruvate + Glycine. Reaction R00588. No gene is listed for this step.
Step 8: Hydroxypyruvate => D-Glycerate. D-Glycerate + NAD+ <=> Hydroxypyruvate + NADH + H+ (R01388, EC 1.1.1.29, 1.1.1.81). Catalysed by glycerate dehydrogenase: F5I99_12030; glyoxylate/hydroxypyruvate reductase: F5I99_11445. Alternatively: D-Glycerate + NADP+ <=> Hydroxypyruvate + NADPH + H+ (R01392, EC 1.1.1.79, 1.1.1.81). Catalysed by glyoxylate/hydroxypyruvate reductase: F5I99_11445.
Step 9: D-Glycerate => 3-Phospho-D-glycerate. ATP + D-Glycerate <=> ADP + 3-Phospho-D-glycerate (R01514, EC 2.7.1.31). Catalysed by D-glycerate 3-kinase: F5I99_14755.
Step 10: From the product of step 7: Glycine => Ammonia. Glycine + Tetrahydrofolate + NAD+ <=> 5,10-Methylenetetrahydrofolate + Ammonia + CO2 + NADH + H+ (R01221, EC 1.4.1.27). Catalysed by glycine cleavage system P protein (glycine dehydrogenase): gcvP (F5I99_12970); dihydrolipoyl dehydrogenase: lpdA (F5I99_06675), F5I99_07805; glycine cleavage system T protein (aminomethyltransferase): gcvT (F5I99_01050); glycine cleavage system H protein: gcvH (F5I99_01055).

## Further reactions
- Acetyl-CoA => Acetoacetyl-CoA. 2 Acetyl-CoA <=> CoA + Acetoacetyl-CoA (R00238, EC 2.3.1.9). Catalysed by acetyl-CoA C-acetyltransferase: F5I99_02860, F5I99_07205, F5I99_07900, F5I99_15475.
- Acetoacetyl-CoA => (R)-3-Hydroxybutanoyl-CoA. (R)-3-Hydroxybutanoyl-CoA + NADP+ <=> Acetoacetyl-CoA + NADPH + H+ (R01977, EC 1.1.1.36). Catalysed by acetoacetyl-CoA reductase: phbB (F5I99_13560).
- (R)-3-Hydroxybutanoyl-CoA => Crotonoyl-CoA. (R)-3-Hydroxybutanoyl-CoA <=> Crotonoyl-CoA + H2O (R03027, EC 4.2.1.55). Catalysed by 3-hydroxybutyryl-CoA dehydratase: F5I99_05480.
- Formate <=> CO2. Formate + NAD+ <=> H+ + CO2 + NADH (R00519, EC 1.17.1.9). Catalysed by formate dehydrogenase major subunit: F5I99_06025, F5I99_12250; formate dehydrogenase iron-sulfur subunit: F5I99_06030; formate dehydrogenase subunit gamma: F5I99_06035; formate dehydrogenase beta subunit: F5I99_12255.
- Glycolate <=> Glyoxylate. Glycolate + NADP+ <=> Glyoxylate + NADPH + H+ (R00465, EC 1.1.1.79). Catalysed by glyoxylate/hydroxypyruvate reductase: F5I99_11445.
- Glycolate => Glyoxylate. Glycolate + Acceptor <=> Glyoxylate + Reduced acceptor (R00476, EC 1.1.99.14). Catalysed by glycolate dehydrogenase FAD-linked subunit: glcD; glycolate dehydrogenase FAD-binding subunit: glcE; glycolate dehydrogenase iron-sulfur subunit: glcF.
- Glycolate <=> Glyoxylate. Glycolate + NAD+ <=> Glyoxylate + NADH + H+ (R00717, EC 1.1.1.29). Catalysed by glycerate dehydrogenase: F5I99_12030.
- L-Glutamate => L-Glutamine. ATP + L-Glutamate + Ammonia <=> ADP + Orthophosphate + L-Glutamine (R00253, EC 6.3.1.2). Catalysed by glutamine synthetase: F5I99_00540, F5I99_00550, F5I99_02390, F5I99_08180, glnT (F5I99_14250).
- Acetate => Acetyl-CoA. ATP + Acetate + CoA <=> AMP + Diphosphate + Acetyl-CoA (R00235, EC 6.2.1.1). Catalysed by acetyl-CoA synthetase: acs (F5I99_02480), F5I99_07870.
- N-Formylderivatives => Formate. 10-Formyltetrahydrofolate + H2O <=> Formate + Tetrahydrofolate (R00944, EC 3.5.1.10). Catalysed by formyltetrahydrofolate deformylase: purU (F5I99_04580), purU (F5I99_12195), purU (F5I99_14275), purU (F5I99_18980).
- meso-Tartaric acid <=> 2-Hydroxy-3-oxosuccinate. meso-Tartaric acid + NAD+ <=> 2-Hydroxy-3-oxosuccinate + NADH + H+ (R02545, EC 1.1.1.93). Catalysed by tartrate dehydrogenase/decarboxylase / D-malate dehydrogenase: F5I99_03345.
- (R,R)-Tartaric acid <=> 2-Hydroxy-3-oxosuccinate. (R,R)-Tartaric acid + NAD+ <=> 2-Hydroxy-3-oxosuccinate + NADH + H+ (R06180, EC 1.1.1.93). Catalysed by tartrate dehydrogenase/decarboxylase / D-malate dehydrogenase: F5I99_03345.

## Compounds on the reference map, across all species
Oxygen; CO2; Ammonia; Pyruvate; Acetyl-CoA; L-Glutamate; 2-Oxoglutarate; Hydrogen peroxide; Acetate; Oxaloacetate; Glycine; Succinate; Glyoxylate; Formate; L-Glutamine; L-Serine; Succinyl-CoA; Propanoyl-CoA; Glycerone phosphate; Butanoyl-CoA; (S)-Malate; Citrate; Glycolate; Hydroxypyruvate; 3-Phospho-D-glycerate; Oxalate; D-Glycerate; Glycolaldehyde; Isocitrate; Oxalyl-CoA; Acetoacetyl-CoA; cis-Aconitate; meso-Tartaric acid; 2-Phospho-D-glycerate; (S)-Methylmalonyl-CoA; Formyl-CoA; Crotonoyl-CoA; Pentanoyl-CoA; (R,R)-Tartaric acid; Dihydroxyfumarate; 2-Phosphoglycolate; 4-Hydroxy-2-oxoglutarate; 2-Hydroxy-3-oxopropanoate; D-Ribulose 1,5-bisphosphate; (R)-Methylmalonyl-CoA; Ethylene glycol; Mesaconate; 3-Ethylmalate; 3-Oxalomalate; 3-Propylmalate; Formyl phosphate; 2-Hydroxy-3-oxoadipate; 2-Hydroxy-3-oxosuccinate; trans-2,3-Epoxysuccinate; (R)-3-Hydroxybutanoyl-CoA; L-threo-3-Methylaspartate; L-Malyl-CoA; L-erythro-3-Methylmalyl-CoA; 2-Methylfumaryl-CoA; N-Formylderivatives; (2S)-Ethylmalonyl-CoA; (2S)-Methylsuccinyl-CoA; (2R)-Ethylmalonyl-CoA; D-Ribulose 1-phosphate

## Modules complete in this genome
- Glyoxylate cycle (M00012)
- Glycine cleavage system (M00621)

## Related pathways
- Glycolysis / Gluconeogenesis; Citrate cycle (TCA cycle); Pentose phosphate pathway; Ascorbate and aldarate metabolism; Fatty acid degradation; Purine metabolism; Alanine, aspartate and glutamate metabolism; Glycine, serine and threonine metabolism; Pyruvate metabolism; Carbon fixation by Calvin cycle; Vitamin B6 metabolism; Nitrogen metabolism
